Protein neddylation in Venturia effusa

Class: Protein modification. Proteins placed by automatic annotation (unreviewed entries).

Other members. Genes: FKW77_010627 (A0A517KY07), FKW77_008080 (A0A517LCR1)
